L-phenylalanine degradation in Corticibacter populi

Class: Amino-acid degradation. Proteins placed by automatic annotation (unreviewed entries).

Other members. Genes: fahA (D8I35_16745, A0A3M6QM87)
